Pathway: Bacterial secretion system - Alloactinosynnema sp. L-07
KEGG pathway alo03070
Organism: Alloactinosynnema sp. L-07 (Prokaryotes > Bacteria > Actinomycetota > Alloactinosynnema)
Projected from a reference pathway through KEGG orthologs, so not all of it need apply to this organism.
Class: Environmental Information Processing > Membrane transport

Gram-negative bacteria secrete a wide range of proteins whose functions include biogenesis of organelles, such as pilli and flagella, nutrient acquisition, virulence, and efflux of drugs and other toxins. Six distinct secretion systems have been shown to mediate protein export through the inner and outer membranes of Gram-negative bacteria. These pathways are highly conserved throughout the Gram-negative bacterial species. In Gram-positive bacteria, secreted proteins are commonly translocated across the single membrane by the Sec pathway or the two-arginine (Tat) pathway.

## Genes
  CRK59704: Protein export cytoplasm protein SecA ATPase RNA helicase (TC 3.A.5.1.1) [K03070; EC 7.4.2.8]
  CRK61849: Protein export cytoplasm protein SecA ATPase RNA helicase (TC 3.A.5.1.1) [K03070; EC 7.4.2.8]
  CRK58116: preprotein translocase subunit SecD [K03072]
  CRK60085: Preprotein translocase subunit SecE (TC 3.A.5.1.1) [K03073]
  CRK58115: preprotein translocase subunit SecF [K03074]
  CRK56322: Preprotein translocase subunit SecG (TC 3.A.5.1.1) [K03075]
  CRK58279: Preprotein translocase secY subunit (TC 3.A.5.1.1) [K03076]
  CRK60009: Preprotein translocase secY subunit (TC 3.A.5.1.1) [K03076]
  CRK58635: Signal recognition particle, subunit Ffh SRP54 (TC 3.A.5.1.1) [K03106; EC 3.6.5.4]
  CRK58645: Signal recognition particle receptor protein FtsY (=alpha subunit) (TC 3.A.5.1.1) [K03110]
  CRK56437: sec-independent protein translocase protein TatA [K03116]
  CRK61717: sec-independent protein translocase protein TatB [K03117]
  CRK56438: sec-independent protein translocase protein TatC [K03118]
  CRK58117: Preprotein translocase subunit YajC (TC 3.A.5.1.1) [K03210]
  CRK60708: Inner membrane protein translocase component YidC, long form [K03217]
